# Carbohydrate metabolism > starch metabolism > degradation > maltose metabolism > cytosolic glucanotransferase (DPE2)

Organism: Carica papaya
Source: MapMan bin assignment (PLAZA 5.0)

Genes assigned to this bin (1):
- Cpa.g.sc92.60

Identifier: 3.2.3.5.1
Parent bin: Carbohydrate metabolism > starch metabolism > degradation > maltose metabolism
